# Solute transport > channels > AMT family > ammonium transporter (AMT2/3)

Organism: Petunia axillaris
Source: MapMan bin assignment (PLAZA 5.0)

Genes assigned to this bin (7):
Peaxi162Scf00014g00010 Peaxi162Scf00165g00213 Peaxi162Scf00282g00327 Peaxi162Scf00341g00514 Peaxi162Scf00341g00515 Peaxi162Scf00718g00117 Peaxi162Scf01286g00133

Identifier: 24.3.4.2
Parent bin: Solute transport > channels > AMT family
